Pathway: Glycine, serine and threonine metabolism - Lactococcus protaetiae
KEGG pathway lack00260
Organism: Lactococcus protaetiae (Prokaryotes > Bacteria > Bacilli > Lactococcus)
Derived from the reference map by orthology, which does not show that the pathway is active here.
Class: Metabolism > Amino acid metabolism

[Threonine biosynthesis, aspartate => homoserine => threonine (module M00018, complete in this genome)]
1. L-Aspartate => 4-Phospho-L-aspartate. ATP + L-Aspartate <=> ADP + 4-Phospho-L-aspartate (R00480, EC 2.7.2.4). Catalysed by aspartate kinase: FLP15_06550.
2. 4-Phospho-L-aspartate => L-Aspartate 4-semialdehyde. L-Aspartate 4-semialdehyde + Orthophosphate + NADP+ <=> 4-Phospho-L-aspartate + NADPH + H+ (R02291, EC 1.2.1.11). Catalysed by aspartate-semialdehyde dehydrogenase: FLP15_11105.
3. L-Aspartate 4-semialdehyde <=> L-Homoserine. L-Homoserine + NAD+ <=> L-Aspartate 4-semialdehyde + NADH + H+ (R01773, EC 1.1.1.3). Catalysed by homoserine dehydrogenase: FLP15_08975. Alternatively: L-Homoserine + NADP+ <=> L-Aspartate 4-semialdehyde + NADPH + H+ (R01775, EC 1.1.1.3). Catalysed by homoserine dehydrogenase: FLP15_08975.
4. L-Homoserine => O-Phospho-L-homoserine. ATP + L-Homoserine <=> ADP + O-Phospho-L-homoserine (R01771, EC 2.7.1.39). Catalysed by homoserine kinase: FLP15_08970.
5. O-Phospho-L-homoserine => L-Threonine. O-Phospho-L-homoserine + H2O <=> L-Threonine + Orthophosphate (R01466, EC 4.2.3.1). Catalysed by threonine synthase: FLP15_01155.

[Further reactions]
Glycine <=> L-Serine. 5,10-Methylenetetrahydrofolate + Glycine + H2O <=> Tetrahydrofolate + L-Serine (R00945, EC 2.1.2.1). Catalysed by glycine hydroxymethyltransferase: FLP15_05920.
L-Serine => Pyruvate. L-Serine <=> Pyruvate + Ammonia (R00220, EC 4.3.1.17, 4.3.1.19). Catalysed by L-serine dehydratase: sdaAA (FLP15_10740), sdaAB (FLP15_10745); threonine dehydratase: ilvA (FLP15_08820).
3-Phospho-D-glycerate <=> 3-Phosphonooxypyruvate. 3-Phospho-D-glycerate + NAD+ <=> 3-Phosphonooxypyruvate + NADH + H+ (R01513, EC 1.1.1.95). Catalysed by D-3-phosphoglycerate dehydrogenase / 2-oxoglutarate reductase: FLP15_08125.
Dihydrolipoylprotein => Lipoylprotein. Dihydrolipoylprotein + NAD+ <=> Lipoylprotein + NADH + H+ (R03815, EC 1.8.1.4). Catalysed by dihydrolipoyl dehydrogenase: lpdA (FLP15_02695).
L-Threonine => 2-Oxobutanoate. L-Threonine <=> 2-Oxobutanoate + Ammonia (R00996, EC 4.3.1.19). Catalysed by threonine dehydratase: ilvA.
L-Serine => L-Tryptophan. L-Serine + Indoleglycerol phosphate <=> L-Tryptophan + D-Glyceraldehyde 3-phosphate + H2O (R02722, EC 4.2.1.20). Catalysed by tryptophan synthase alpha chain: FLP15_07565.
D-Glycerate => 2-Phospho-D-glycerate. D-Glycerate + ATP <=> 2-Phospho-D-glycerate + ADP (R08572, EC 2.7.1.165). Catalysed by glycerate 2-kinase: FLP15_10570.
2-Phospho-D-glycerate <=> 3-Phospho-D-glycerate (R01518, EC 5.4.2.11). Catalysed by 2,3-bisphosphoglycerate-dependent phosphoglycerate mutase: FLP15_04555, FLP15_07500.

[Modules complete in this genome]
Threonine biosynthesis, aspartate => homoserine => threonine (M00018)
